UMP biosynthesis via de novo pathway in Paenibacillus prosopidis

Class: Pyrimidine metabolism. Proteins placed by automatic annotation (unreviewed entries).

Sub-pathway: (S)-dihydroorotate from bicarbonate
Step 1 of 3: carbamoyl-phosphate synthase (glutamine-hydrolyzing) (EC 6.3.5.5); glutaminase (EC 3.5.1.2). Genes: carA (DFP97_109211, A0A368VYV5)
  hydrogencarbonate + L-glutamine + 2 ATP + H2O = carbamoyl phosphate + L-glutamate + 2 ADP + phosphate + 2 H(+) [RHEA:18633]
  L-glutamine + H2O = L-glutamate + NH4(+) [RHEA:15889]
Step 1 of 3: carbamoyl-phosphate synthase (glutamine-hydrolyzing) (EC 6.3.5.5); carbamoyl-phosphate synthase (ammonia) (EC 6.3.4.16). Genes: carB (DFP97_109212, A0A368W3G5)
  hydrogencarbonate + L-glutamine + 2 ATP + H2O = carbamoyl phosphate + L-glutamate + 2 ADP + phosphate + 2 H(+) [RHEA:18633]
  hydrogencarbonate + NH4(+) + 2 ATP = carbamoyl phosphate + 2 ADP + phosphate + 2 H(+) [RHEA:18029]
Step 2 of 3: aspartate carbamoyltransferase (EC 2.1.3.2). Genes: pyrB (DFP97_109209, A0A368VXA1)
  carbamoyl phosphate + L-aspartate = N-carbamoyl-L-aspartate + phosphate + H(+) [RHEA:20013]
Step 3 of 3: dihydroorotase (EC 3.5.2.3). Genes: pyrC (DFP97_109210, A0A368VWM7)
  (S)-dihydroorotate + H2O = N-carbamoyl-L-aspartate + H(+) [RHEA:24296]

Sub-pathway: orotate from (S)-dihydroorotate (quinone route)
Step 1 of 1: dihydroorotate dehydrogenase (quinone) (EC 1.3.5.2); dihydroorotate dehydrogenase (NAD(+)) (EC 1.3.1.14). Genes: pyrD (DFP97_110234, A0A368VV19)
  (S)-dihydroorotate + a quinone = orotate + a quinol [RHEA:30187]
  (S)-dihydroorotate + NAD(+) = orotate + NADH + H(+) [RHEA:13513]

Sub-pathway: UMP from orotate
Step 1 of 2: orotate phosphoribosyltransferase (EC 2.4.2.10). Genes: pyrE (DFP97_109214, A0A368VZ04), pyrE (DFP97_105295, A0A368W322)
  orotidine 5'-phosphate + diphosphate = orotate + 5-phospho-alpha-D-ribose 1-diphosphate [RHEA:10380]
Step 2 of 2: orotidine-5'-phosphate decarboxylase (EC 4.1.1.23). Genes: pyrF (DFP97_109213, A0A368VXD1)
  orotidine 5'-phosphate + H(+) = UMP + CO2 [RHEA:11596]
